Organism: Hordeum vulgare
Source: MapMan bin assignment (PLAZA 5.0)

Genes assigned to this bin (1):
- Horvu_MOREX_2H01G122400

MapMan bin: Lipid metabolism > lipid degradation > fatty acid degradation > alternative beta-oxidation > monofunctionial hydroxyacyl-CoA dehydrogenase
Identifier: 5.7.3.3.2
Parent bin: Lipid metabolism > lipid degradation > fatty acid degradation > alternative beta-oxidation
